Organism: Setaria viridis

Inferred computationally, by protein orthology, from the curated rice pathway; names of forms and residue numbers follow that pathway's proteins.

Steps:

Reaction 1: L-glutamine+2-oxaloglutarate+ 2 reduced ferredoxins->2 L-glutamate+2 oxidized ferredoxins
2 a reduced ferredoxin + L-Gln + 2OG -> 2 L-Glu + 2 an oxidized ferredoxin
Compartment: plastid stroma
Enzyme or catalyst: LOC117843736, glutamate synthase (ferredoxin) activity (EC 1.4.7.1)
Where:
  L-Gln = L-glutamine zwitterion
  2OG = 2-oxoglutarate(2-)
  L-Glu = L-glutamate(1-)
Follows, from another pathway: Formation of L-Gln from L-Glu in cytosol

Genes (1): LOC117843736

These steps make up the pathway: Glutamate biosynthesis V
Plant Reactome R-SVI-1119420; GO: L-glutamate biosynthetic process (GO:0097054)

Parent pathway: Amino acid biosynthesis